Vitamin B6 metabolism - Barrientosiimonas endolithica
KEGG pathway bei00750
Organism: Barrientosiimonas endolithica (Prokaryotes > Bacteria > Actinomycetota > Barrientosiimonas)
Projected from a reference pathway through KEGG orthologs, so not all of it need apply to this organism.
Class: Metabolism > Metabolism of cofactors and vitamins

Reactions
2-Oxo-3-hydroxy-4-phosphobutanoate <=> O-Phospho-4-hydroxy-L-threonine. O-Phospho-4-hydroxy-L-threonine + 2-Oxoglutarate <=> 2-Oxo-3-hydroxy-4-phosphobutanoate + L-Glutamate (R05085, EC 2.6.1.52). Catalysed by phosphoserine aminotransferase: GCM100_30580.
Pyridoxine phosphate => Pyridoxal phosphate. Pyridoxine phosphate + Oxygen <=> Hydrogen peroxide + Pyridoxal phosphate (R00278, EC 1.4.3.5). Catalysed by pyridoxamine 5'-phosphate oxidase: GCM100_30540.
D-Ribose 5-phosphate + D-Glyceraldehyde 3-phosphate + L-Glutamine => Pyridoxal phosphate. D-Ribose 5-phosphate + D-Glyceraldehyde 3-phosphate + L-Glutamine <=> Pyridoxal phosphate + L-Glutamate + 3 H2O + Orthophosphate (R10089, EC 4.3.3.6). Catalysed by pyridoxal 5'-phosphate synthase pdxS subunit: pdxS (GCM100_17440); pyridoxal 5'-phosphate synthase pdxT subunit: pdxT (GCM100_17360).
O-Phospho-4-hydroxy-L-threonine => 4-Hydroxy-L-threonine. O-Phospho-4-hydroxy-L-threonine + H2O <=> 4-Hydroxy-L-threonine + Orthophosphate (R05086, EC 4.2.3.1). Catalysed by threonine synthase: GCM100_08760.
Pyridoxal => Pyridoxal phosphate. ATP + Pyridoxal <=> ADP + Pyridoxal phosphate (R00174, EC 2.7.1.35). Catalysed by pyridoxine kinase: GCM100_36960.
Pyridoxine <=> Pyridoxal. Pyridoxine + Oxygen <=> Pyridoxal + Hydrogen peroxide (R01711, EC 1.4.3.5). Catalysed by pyridoxamine 5'-phosphate oxidase: GCM100_30540.
Pyridoxine => Pyridoxine phosphate. ATP + Pyridoxine <=> ADP + Pyridoxine phosphate (R01909, EC 2.7.1.35). Catalysed by pyridoxine kinase: GCM100_36960.
Pyridoxamine phosphate => Pyridoxal phosphate. Pyridoxamine phosphate + H2O + Oxygen <=> Pyridoxal phosphate + Ammonia + Hydrogen peroxide (R00277, EC 1.4.3.5). Catalysed by pyridoxamine 5'-phosphate oxidase: GCM100_30540.
Pyridoxamine <=> Pyridoxal. Pyridoxamine + H2O + Oxygen <=> Pyridoxal + Ammonia + Hydrogen peroxide (R01710, EC 1.4.3.5). Catalysed by pyridoxamine 5'-phosphate oxidase: GCM100_30540.
Pyridoxamine => Pyridoxamine phosphate. ATP + Pyridoxamine <=> ADP + Pyridoxamine phosphate (R02493, EC 2.7.1.35). Catalysed by pyridoxine kinase: GCM100_36960.

Modules complete in this genome
Pyridoxal phosphate biosynthesis, R5P + glyceraldehyde-3P + glutamine => pyridoxal-P (M00916)
